Hydrogen sulfide biosynthesis in Erwinia mallotivora

Class: Sulfur metabolism. Proteins placed by automatic annotation (unreviewed entries).

Sub-pathway: sulfite from sulfate
Step 1 of 3: sulfate adenylyltransferase (EC 2.7.7.4). Genes: cysD (BG55_14660, A0A014LZD3), cysN (BG55_14655, A0A014NMB4)
  sulfate + ATP + H(+) = adenosine 5'-phosphosulfate + diphosphate [RHEA:18133]
Step 2 of 3: adenylyl-sulfate kinase (EC 2.7.1.25). Genes: cysC (BG55_14650, A0A014MA39)
  adenosine 5'-phosphosulfate + ATP = 3'-phosphoadenylyl sulfate + ADP + H(+) [RHEA:24152]
Step 3 of 3: phosphoadenylyl-sulfate reductase (thioredoxin) (EC 1.8.4.8). Genes: cysH (BG55_14680, A0A014MA44)
  [thioredoxin]-disulfide + sulfite + adenosine 3',5'-bisphosphate + 2 H(+) = [thioredoxin]-dithiol + 3'-phosphoadenylyl sulfate [RHEA:11724]

Sub-pathway: hydrogen sulfide from sulfite (NADPH route)
Step 1 of 1: assimilatory sulfite reductase (NADPH) (EC 1.8.1.2). Genes: cysJ (BG55_14690, A0A014LZD7), cysI (BG55_14685, A0A014NMB8)
  hydrogen sulfide + 3 NADP(+) + 3 H2O = sulfite + 3 NADPH + 4 H(+) [RHEA:13801]
